A KEGG organism pathway
Organism: Legionella antarctica (Prokaryotes > Bacteria > other Gammaproteobacteria > Legionella)
Genes are placed on KEGG's reference pathway by orthology. The organism may not use every step.
Only part of this genome's gene assignments is listed here.

Reactions
1-Hydroxymethylnaphthalene => 1-Naphthaldehyde. 1-Hydroxymethylnaphthalene + NAD+ <=> 1-Naphthaldehyde + NADH + H+ (R06917, EC 1.1.1.1). Catalysed by S-(hydroxymethyl)glutathione dehydrogenase / alcohol dehydrogenase: TUM19329_01430.
(2-Naphthyl)methanol => 2-Naphthaldehyde. (2-Naphthyl)methanol + NAD+ <=> 2-Naphthaldehyde + NADH + H+ (R06927, EC 1.1.1.1). Catalysed by S-(hydroxymethyl)glutathione dehydrogenase / alcohol dehydrogenase: TUM19329_01430.

This pathway is Naphthalene degradation - Legionella antarctica.
KEGG pathway lant00626
Class: Metabolism > Xenobiotics biodegradation and metabolism
